Isoprenoid biosynthesis in Providencia stuartii MRSN 2154

Genome GCF_000259175.1 (Gammaproteobacteria); 12 of 18 orthologous groups present.

- GlpA, Glycerol-3-phosphate dehydrogenase (COG0578; EC 1.1.5.3): S70_RS09095 (WP_004923536.1, 502 aa), S70_RS13350 (WP_014657518.1, 551 aa)
- GpsA, Glycerol-3-phosphate dehydrogenase (COG0240; EC 1.1.1.94): S70_RS10645 (WP_004924313.1, 342 aa)
- DAK1, Dihydroxyacetone kinase (COG2376; EC 2.7.1.29;EC 2.7.1.121): S70_RS13040 (WP_014657472.1, 333 aa), S70_RS13045 (WP_014657473.1, 217 aa), S70_RS13370 (WP_014657522.1, 206 aa), S70_RS13375 (WP_014657523.1, 356 aa)
- Idi, Isopentenyldiphosphate isomerase (COG1443; EC 5.3.3.2): S70_RS02425 (WP_004921163.1, 180 aa), S70_RS07520 (WP_014656854.1, 171 aa)
- LldD, Isopentenyl-diphosphate delta-isomerase (COG1304; EC 5.3.3.2): S70_RS09900 (WP_237713191.1, 392 aa)
- Dxr, 1-deoxy-D-xylulose 5-phosphate reductoisomerase (COG0743; EC 1.1.1.267): S70_RS14730 (WP_014657682.1, 399 aa)
- IspA, Geranylgeranyl pyrophosphate synthase (COG0142; EC 2.5.1.10): S70_RS06720 (WP_004926990.1, 305 aa), S70_RS11910 (WP_004915749.1, 323 aa)
- IspD, 2-C-methyl-D-erythritol 4-phosphate cytidylyltransferase (COG1211; EC 2.7.7.60): S70_RS05465 (WP_014656631.1, 240 aa)
- IspE, 4-diphosphocytidyl-2-C-methyl-D-erythritol 2-phosphate synthase (COG1947; EC 2.7.1.148): S70_RS19585 (WP_004919385.1, 291 aa)
- IspF, 2-C-methyl-D-erythritol 2,4-cyclodiphosphate synthase (COG0245; EC 4.6.1.12): S70_RS05460 (WP_004922911.1, 170 aa)
- IspG, 4-hydroxy-3-methylbut-2-enyl diphosphate synthase IspG/GcpE (COG0821; EC 1.17.7.1;EC 1.17.7.3): S70_RS02890 (WP_004921354.1, 373 aa)
- IspH, 4-Hydroxy-3-methylbut-2-enyl diphosphate reductase IspH (COG0761; EC 1.17.7.4): S70_RS07035 (WP_004926791.1, 317 aa)
Not found in this genome: GldA (COG0371), PksG (COG3425), HMG1 (COG1257), ERG12 (COG1577), ERG8 (COG3890), MVD1 (COG3407)
